Pathway: Arginine and proline metabolism - Cryptomeria japonica (Japanese cedar)
KEGG pathway cjf00330
Organism: Cryptomeria japonica (Japanese cedar) (Eukaryotes > Plants > other Seed plants > Cypress family)
Projected from a reference pathway through KEGG orthologs, so not all of it need apply to this organism.
Class: Metabolism > Amino acid metabolism

Polyamine biosynthesis, arginine => ornithine => putrescine (module M00134, complete in this genome)
1. L-Arginine => L-Ornithine. L-Arginine + H2O <=> L-Ornithine + Urea (R00551, EC 3.5.3.1). Catalysed by arginase: 131038219.
2. L-Ornithine => Putrescine. L-Ornithine <=> Putrescine + CO2 (R00670, EC 4.1.1.17). Catalysed by ornithine decarboxylase: 131041000.

Further reactions
  S-Adenosyl-L-methionine => S-Adenosylmethioninamine. S-Adenosyl-L-methionine + H+ <=> S-Adenosylmethioninamine + CO2 (R00178, EC 4.1.1.50). Catalysed by S-adenosylmethionine decarboxylase: 131026909.
  N4-Acetylaminobutanal => 4-Acetamidobutanoate. N4-Acetylaminobutanal + NAD+ + H2O <=> 4-Acetamidobutanoate + NADH + H+ (R05050, EC 1.2.1.3). Catalysed by aldehyde dehydrogenase (NAD+): 131033828, 131064384; aldehyde dehydrogenase family 7 member A1: 131038391.
  L-Ornithine <=> L-Glutamate 5-semialdehyde. L-Ornithine + 2-Oxoglutarate <=> L-Glutamate 5-semialdehyde + L-Glutamate (R00667, EC 2.6.1.13). Catalysed by ornithine--oxo-acid transaminase: 131047594.
  L-Glutamate 5-semialdehyde => L-Glutamate. L-Glutamate 5-semialdehyde + NADP+ + H2O <=> L-Glutamate + NADPH + H+ (R13148, EC 1.2.1.88). Catalysed by 1-pyrroline-5-carboxylate dehydrogenase: 131049383.
  Agmatine => N-Carbamoylputrescine. Agmatine + H2O <=> N-Carbamoylputrescine + Ammonia (R01416, EC 3.5.3.12). Catalysed by agmatine deiminase: 131063775.
  N-Carbamoylputrescine => Putrescine. N-Carbamoylputrescine + H2O <=> Putrescine + CO2 + Ammonia (R01152, EC 3.5.1.53). Catalysed by N-carbamoylputrescine amidase: 131046893.
  4-Aminobutyraldehyde => 4-Aminobutanoate. 4-Aminobutyraldehyde + NADP+ + H2O <=> 4-Aminobutanoate + NADPH + H+ (R01986, EC 1.2.1.3). Catalysed by aldehyde dehydrogenase (NAD+): 131033828, 131064384; aldehyde dehydrogenase family 7 member A1: 131038391.
  4-Aminobutyraldehyde => 4-Aminobutanoate. 4-Aminobutyraldehyde + NAD+ + H2O <=> 4-Aminobutanoate + NADH + H+ (R02549, EC 1.2.1.3). Catalysed by aldehyde dehydrogenase (NAD+): 131033828, 131064384; aldehyde dehydrogenase family 7 member A1: 131038391.
  Spermidine => 4-Aminobutyraldehyde. Spermidine + Oxygen + H2O <=> 1,3-Diaminopropane + 4-Aminobutyraldehyde + Hydrogen peroxide (R01914, EC 1.5.3.14). Catalysed by polyamine oxidase: 131030422, 131030455.
  Spermine => Spermidine. Spermine + Oxygen + H2O <=> Spermidine + 3-Aminopropanal + Hydrogen peroxide (R09076, EC 1.5.3.16). Catalysed by polyamine oxidase: 131030422, 131030455.
  L-Glutamate 5-semialdehyde => L-Glutamate. L-Glutamate 5-semialdehyde + NAD+ + H2O <=> L-Glutamate + NADH + H+ (R00245, EC 1.2.1.88). Catalysed by 1-pyrroline-5-carboxylate dehydrogenase: 131049383.
  (S)-1-Pyrroline-5-carboxylate => L-Glutamate. (S)-1-Pyrroline-5-carboxylate + NAD+ + 2 H2O <=> L-Glutamate + NADH + H+ (R00707, EC 1.2.1.88). Catalysed by 1-pyrroline-5-carboxylate dehydrogenase: 131049383.
  L-4-Hydroxyglutamate semialdehyde => L-erythro-4-Hydroxyglutamate. L-erythro-4-Hydroxyglutamate + NADH + H+ <=> L-4-Hydroxyglutamate semialdehyde + NAD+ + H2O (R05051, EC 1.2.1.88). Catalysed by 1-pyrroline-5-carboxylate dehydrogenase: 131049383.
  L-erythro-4-Hydroxyglutamate => (4R)-4-Hydroxy-2-oxoglutarate. L-erythro-4-Hydroxyglutamate + 2-Oxoglutarate <=> (4R)-4-Hydroxy-2-oxoglutarate + L-Glutamate (R05052, EC 2.6.1.1). Catalysed by aspartate aminotransferase, chloroplastic: 131043908; aspartate aminotransferase, cytoplasmic: 131079683; aspartate aminotransferase, mitochondrial: 131047955.
  L-1-Pyrroline-3-hydroxy-5-carboxylate => L-erythro-4-Hydroxyglutamate. L-1-Pyrroline-3-hydroxy-5-carboxylate + NAD+ + 2 H2O <=> L-erythro-4-Hydroxyglutamate + NADH + H+ (R04444, EC 1.2.1.88). Catalysed by 1-pyrroline-5-carboxylate dehydrogenase: 131049383.
  L-1-Pyrroline-3-hydroxy-5-carboxylate => L-erythro-4-Hydroxyglutamate. L-1-Pyrroline-3-hydroxy-5-carboxylate + NADP+ + 2 H2O <=> L-erythro-4-Hydroxyglutamate + NADPH + H+ (R04445, EC 1.2.1.88). Catalysed by 1-pyrroline-5-carboxylate dehydrogenase: 131049383.

Modules complete in this genome
  Polyamine biosynthesis, arginine => ornithine => putrescine (M00134)
  Proline metabolism (M00972)
